A KEGG organism pathway
Organism: Elaeis guineensis (African oil palm) (Eukaryotes > Plants > Monocots > Palm family)
The steps and any description are KEGG's general ones. This genome's genes are matched to them by orthology.

Reaction sequence 1
1. beta-D-Glucose 6-phosphate => D-Glucono-1,5-lactone 6-phosphate. beta-D-Glucose 6-phosphate + NADP+ <=> D-Glucono-1,5-lactone 6-phosphate + NADPH + H+ (R02736, EC 1.1.1.363, 1.1.1.49). Catalysed by glucose-6-phosphate 1-dehydrogenase: 105038680, 105044954, 105048984, 105049718, 105051009, 105051357, 105058128. Alternatively: beta-D-Glucose 6-phosphate + NAD+ <=> D-Glucono-1,5-lactone 6-phosphate + NADH + H+ (R10907, EC 1.1.1.363). Catalysed by glucose-6-phosphate 1-dehydrogenase: 105038680, 105044954, 105048984, 105049718, 105051009, 105051357, 105058128.
2. D-Glucono-1,5-lactone 6-phosphate => 6-Phospho-D-gluconate. D-Glucono-1,5-lactone 6-phosphate + H2O <=> 6-Phospho-D-gluconate (R02035, EC 3.1.1.31). Catalysed by 6-phosphogluconolactonase: 105054080, 105054708, 105056077, 105057053, 105058106, 105059350.
3. 6-Phospho-D-gluconate => D-Ribulose 5-phosphate. 6-Phospho-D-gluconate + NADP+ <=> D-Ribulose 5-phosphate + CO2 + NADPH + H+ (R01528, EC 1.1.1.44). Catalysed by 6-phosphogluconate dehydrogenase: 105032435, 105042133, 105043966, 105053810. Alternatively: 6-Phospho-D-gluconate + NAD+ <=> D-Ribulose 5-phosphate + CO2 + NADH + H+ (R10221, EC 1.1.1.343). Catalysed by 6-phosphogluconate dehydrogenase: 105032435, 105042133, 105043966, 105053810.
4. D-Ribulose 5-phosphate <=> D-Xylulose 5-phosphate (R01529, EC 5.1.3.1). Catalysed by ribulose-phosphate 3-epimerase: 105048825, 105049672.
5. From the product of step 3: D-Ribulose 5-phosphate <=> D-Ribose 5-phosphate. D-Ribose 5-phosphate <=> D-Ribulose 5-phosphate (R01056, EC 5.3.1.6). Catalysed by ribose 5-phosphate isomerase A: 105032039, 105046592, 105046826, 105047057, 105048462, 105057517.
6. D-Ribose 5-phosphate + D-Xylulose 5-phosphate <=> Sedoheptulose 7-phosphate + D-Glyceraldehyde 3-phosphate. Sedoheptulose 7-phosphate + D-Glyceraldehyde 3-phosphate <=> D-Ribose 5-phosphate + D-Xylulose 5-phosphate (R01641, EC 2.2.1.1). Catalysed by transketolase: 105043080, 105059450.
7. Sedoheptulose 7-phosphate + D-Glyceraldehyde 3-phosphate <=> D-Erythrose 4-phosphate + D-Fructose 6-phosphate (R08575, EC 2.2.1.2). Catalysed by transaldolase: 105033486, 105035433, 105037637, 105043596, 105059506, 105060382.
8. D-Erythrose 4-phosphate + D-Xylulose 5-phosphate <=> D-Fructose 6-phosphate + D-Glyceraldehyde 3-phosphate. D-Fructose 6-phosphate + D-Glyceraldehyde 3-phosphate <=> D-Erythrose 4-phosphate + D-Xylulose 5-phosphate (R01067, EC 2.2.1.1). Catalysed by transketolase: 105043080, 105059450.
9. D-Fructose 6-phosphate <=> alpha-D-Glucose 6-phosphate. alpha-D-Glucose 6-phosphate <=> D-Fructose 6-phosphate (R13199, EC 5.3.1.9). Catalysed by glucose-6-phosphate isomerase: 105058489, 105060694.
10. alpha-D-Glucose 6-phosphate <=> beta-D-Glucose 6-phosphate (R02739, EC 5.3.1.9). Catalysed by glucose-6-phosphate isomerase: 105058489, 105060694.

Further reactions
* D-Fructose 6-phosphate => D-Fructose 1,6-bisphosphate. ATP + D-Fructose 6-phosphate <=> ADP + D-Fructose 1,6-bisphosphate (R00756, EC 2.7.1.11). Catalysed by 6-phosphofructokinase 1: 105040103, 105040501, 105041408, 105041727, 105047293, 105048019, 105049935, 105058322, 105060774.
* D-Fructose 1,6-bisphosphate <=> D-Glyceraldehyde 3-phosphate. D-Fructose 1,6-bisphosphate <=> Glycerone phosphate + D-Glyceraldehyde 3-phosphate (R01068, EC 4.1.2.13). Catalysed by fructose-bisphosphate aldolase, class I: 105038211, 105038393, 105041129, 105043516, 105048474, 105049575, 105050625, 105051883, 105052993, 105059022, 105060505, 114914457, 140859646.
* D-Ribose 5-phosphate <=> 5-Phospho-alpha-D-ribose 1-diphosphate. ATP + D-Ribose 5-phosphate <=> AMP + 5-Phospho-alpha-D-ribose 1-diphosphate (R01049, EC 2.7.6.1). Catalysed by ribose-phosphate pyrophosphokinase: 105043840, 105059573, 105061245.
* D-Glyceraldehyde 3-phosphate => 3-Phospho-D-glycerate. D-Glyceraldehyde 3-phosphate + NADP+ + H2O <=> 3-Phospho-D-glycerate + NADPH + H+ (R01058, EC 1.2.1.9). Catalysed by glyceraldehyde-3-phosphate dehydrogenase (NADP+): 105050719.
* D-Fructose 6-phosphate <=> D-Fructose 1,6-bisphosphate. Diphosphate + D-Fructose 6-phosphate <=> Orthophosphate + D-Fructose 1,6-bisphosphate (R00764, EC 2.7.1.90). Catalysed by diphosphate-dependent phosphofructokinase: 105039111, 105039431, 105049380, 105050075, 105052862, 105055023.
* D-Fructose 1,6-bisphosphate => D-Fructose 6-phosphate. D-Fructose 1,6-bisphosphate + H2O <=> D-Fructose 6-phosphate + Orthophosphate (R00762, EC 3.1.3.11). Catalysed by fructose-1,6-bisphosphatase I: 105035321, 105038009, 105049443, 105059908.
* alpha-D-Glucose 6-phosphate <=> beta-D-Fructose 6-phosphate (R02740, EC 5.3.1.9). Catalysed by glucose-6-phosphate isomerase: 105058489, 105060694.
* D-Gluconic acid => 6-Phospho-D-gluconate. ATP + D-Gluconic acid <=> ADP + 6-Phospho-D-gluconate (R01737, EC 2.7.1.12). Catalysed by gluconokinase: 105061334.
* D-Ribose <=> D-Ribose 5-phosphate. ATP + D-Ribose <=> ADP + D-Ribose 5-phosphate (R01051, EC 2.7.1.15). Catalysed by ribokinase: 105048953.
* alpha-D-Ribose 1-phosphate <=> D-Ribose 5-phosphate (R01057, EC 5.4.2.2). Catalysed by phosphoglucomutase: 105042097, 105048493, 105054280.
* Deoxyribose <=> 2-Deoxy-D-ribose 5-phosphate. 2-Deoxy-D-ribose 5-phosphate + ADP <=> Deoxyribose + ATP (R02750, EC 2.7.1.15). Catalysed by ribokinase: 105048953.

Compounds on the reference map, across all species
Pyruvate; D-Glucose; D-Fructose 6-phosphate; D-Ribose 5-phosphate; D-Glyceraldehyde 3-phosphate; 5-Phospho-alpha-D-ribose 1-diphosphate; D-Ribose; 3-Phospho-D-glycerate; D-Glucono-1,5-lactone; D-Ribulose 5-phosphate; 2-Dehydro-3-deoxy-D-gluconate; beta-D-Glucose; D-Xylulose 5-phosphate; D-Gluconic acid; D-Glycerate; D-Erythrose 4-phosphate; 6-Phospho-D-gluconate; D-Fructose 1,6-bisphosphate; D-Glyceraldehyde; alpha-D-Ribose 1-phosphate; 2-Phospho-D-glycerate; alpha-D-Glucose 6-phosphate; 2-Deoxy-D-ribose 1-phosphate; 2-Deoxy-D-ribose 5-phosphate; D-Ribose 1,5-bisphosphate; beta-D-Glucose 6-phosphate; D-Ribulose 1,5-bisphosphate; 6-Phospho-2-dehydro-D-gluconate; D-Glucono-1,5-lactone 6-phosphate; Deoxyribose; Sedoheptulose; 2-Amino-2-deoxy-D-gluconate; 2-Dehydro-3-deoxy-6-phospho-D-gluconate; Sedoheptulose 7-phosphate; D-arabino-Hex-3-ulose 6-phosphate; 2-Keto-D-gluconic acid; D-Glucosaminate-6-phosphate

This pathway is Pentose phosphate pathway - Elaeis guineensis (African oil palm).
KEGG pathway egu00030
Class: Metabolism > Carbohydrate metabolism

The pentose phosphate pathway is a process of glucose turnover that produces NADPH as reducing equivalents and pentoses as essential parts of nucleotides. There are two different phases in the pathway. One is irreversible oxidative phase in which glucose-6P is converted to ribulose-5P by oxidative decarboxylation, and NADPH is generated. The other is reversible non-oxidative phase in which phosphorylated sugars are interconverted to generate xylulose-5P, ribulose-5P, and ribose-5P. Phosphoribosyl pyrophosphate (PRPP) formed from ribose-5P is an activated compound used in the biosynthesis of histidine and purine/pyrimidine nucleotides. This pathway map also shows the Entner-Doudoroff pathway where 6-P-gluconate is dehydrated and then cleaved into pyruvate and glyceraldehyde-3P.

Modules complete in this genome
* Pentose phosphate pathway (Pentose phosphate cycle) (M00004)
* PRPP biosynthesis, ribose-5P => PRPP (M00005)
* Pentose phosphate pathway, oxidative phase, glucose-6P => ribulose-5P (M00006)
* Pentose phosphate pathway, non-oxidative phase, fructose-6P => ribose-5P (M00007)

Related pathways
* Glycolysis / Gluconeogenesis; Pentose and glucuronate interconversions; Galactose metabolism; Purine metabolism; Pyrimidine metabolism; Histidine metabolism; Glyoxylate and dicarboxylate metabolism; Vitamin B6 metabolism
